FAD biosynthesis in Nocardioides flavescens

Class: Cofactor biosynthesis. Proteins placed by automatic annotation (unreviewed entries).

Sub-pathway: FAD from FMN
Step 1 of 1: FAD synthase (EC 2.7.7.2); riboflavin kinase (EC 2.7.1.26). Genes: GRQ65_00305 (A0A6L7EQV5)
  FMN + ATP + H(+) = FAD + diphosphate [RHEA:17237]
  riboflavin + ATP = FMN + ADP + H(+) [RHEA:14357]
